Alternate Carbon Metabolism in Marinomonas aquimarina CECT 5080
Subsystem of EMBL GEMs Marinomonas aquimarina CECT 5080, a genome-scale metabolic model of Marinomonas aquimarina CECT 5080. It holds 68 reactions and 54 genes.
The model file names no subsystems; reactions are grouped by the subsystem or pathway that their identifiers have in BiGG, VMH, KEGG or MetaCyc, so a group may be only a fragment of its pathway.

- H2O + 2-Hydroxyhepta-2-4-dienedioate -> 2,4-Dihydroxyhept-2-enedioate in the cytosol. 2hh24dd hydratase, encoded by WP_082861116.1.
- 2,4-Dihydroxyhept-2-enedioate -> Pyruvate + Succinic semialdehyde in the cytosol. 2,4-dihydroxyhept-2-ene-1,7-dioic acid aldolase (EC 4.1.2.52), no gene assigned.
- Methylisocitrate <-> Pyruvate + Succinate in the cytosol. Methylisocitrate lyase (EC 4.1.3.30), encoded by WP_067206452.1 or WP_067207443.1.
- Succinyl-CoA + 3-Methylbutanoic acid <-> Succinate + Isovaleryl-CoA in the cytosol. 3-oxoacid CoA-transferase (Succinyl-CoA: 3-methylbutanoate), no gene assigned.
- 4-Methyl-2-oxopentanoate + CoA + Ferredoxin (oxidized form 4:2) <-> CO2 + H+ + Isovaleryl-CoA + Ferredoxin (reduced form 4:2) in the cytosol. 4-methyl-2-oxopentaoate dehydrogenase (ferredoxin), no gene assigned.
- Butanal + H2O + Ferredoxin (oxidized form 4:2) <-> Butyrate (n-C4:0) + 3 H+ + Ferredoxin (reduced form 4:2) in the cytosol. Butyraldehyde:ferredoxin oxidoreductase, no gene assigned.
- Propanoyl-CoA + Succinate -> Propionate (n-C3:0) + Succinyl-CoA in the cytosol. Propanoyl-CoA: succinate CoA-transferase (EC 2.8.3.1), encoded by WP_067209876.1.
- ATP + CoA + Propionate (n-C3:0) -> ADP + Phosphate + Propanoyl-CoA in the cytosol. Acetate-CoA ligase (ADP-forming) (EC 6.2.1.13), encoded by WP_067205189.1.
- H2O + Oxaloacetate + Propanoyl-CoA -> 2-Methylcitrate + CoA + H+ in the cytosol. 2-methylcitrate synthase (EC 2.3.3.5), encoded by WP_067206455.1.
- 2-Methylcitrate -> Cis-2-Methylaconitate + H2O in the cytosol. 2-methylcitrate dehydratase (EC 4.2.1.79), encoded by WP_067206458.1.
- Cis-2-Methylaconitate + H2O <-> Methylisocitrate in the cytosol. 2-methylisocitrate dehydratase (EC 4.2.1.99), encoded by WP_067209343.1.
- Phosphate + Propanoyl-CoA -> CoA + Propanoyl phosphate in the cytosol. Phosphate acetyltransferase (EC 2.3.1.8), encoded by WP_067209072.1.
- ADP + Propanoyl phosphate <-> ATP + Propionate (n-C3:0) in the cytosol. Propionate kinase (EC 2.7.2.15), encoded by WP_067209077.1.
- D-Ribulose 5-phosphate <-> D-Arabinose 5-phosphate in the cytosol. Arabinose-5-phosphate isomerase (EC 5.3.1.13), encoded by WP_067209945.1.
- Adenosine + H2O -> Adenine + D-Ribose in the cytosol. Adenosine hydrolase (EC 3.2.2.8), encoded by WP_067206750.1.
- ATP + D-Ribose -> ADP + H+ + Alpha-D-Ribose 5-phosphate in the cytosol. Ribokinase (EC 2.7.1.15), encoded by WP_067206753.1.
- Methanol + NAD+ <-> Formaldehyde + H+ + NADH in the cytosol. Alcohol dehydrogenase (methanol) (EC 1.1.1.244), encoded by WP_067207844.1.
- D-Glyceraldehyde + H+ + NADH <-> Glycerol + NAD+ in the cytosol. Alcohol dehydrogenase (glycerol) (EC 1.1.1.72), encoded by WP_067210022.1.
- Glycerol + NAD+ -> Dihydroxyacetone + H+ + NADH in the cytosol. Glycerol dehydrogenase (EC 1.1.1.6), encoded by WP_067209797.1.
- ATP + Glycerol -> ADP + Glycerol 3-phosphate + H+ in the cytosol. Glycerol kinase (EC 2.7.1.30), encoded by WP_067206659.1.
- Glycerol 3-phosphate + NADP+ <-> Dihydroxyacetone phosphate + H+ + NADPH in the cytosol. Glycerol-3-phosphate dehydrogenase (NADP) (EC 1.1.1.94), encoded by WP_067209271.1.
- NAD+ + Butanol <-> Butanal + H+ + NADH in the cytosol. Alcohol dehydrogenase (butanol) (EC 1.1.1, 1.1.1.-), encoded by WP_067207844.1.
- Acetaldehyde + H2O + NAD+ -> Acetate + 2 H+ + NADH in the cytosol. Aldehyde dehydrogenase (acetaldehyde, NAD) (EC 1.2.1.5), encoded by WP_067204912.1 or WP_067207959.1 or WP_067210148.1.
- Acetaldehyde + H2O + NADP+ -> Acetate + 2 H+ + NADPH in the cytosol. Aldehyde dehydrogenase (acetaldehyde, NADP) (EC 1.2.1.5), encoded by WP_067204912.1.
- H2O + NADP+ + Propanal -> 2 H+ + NADPH + Propionate (n-C3:0) in the cytosol. Aldehyde dehydrogenase (propanal, NADP), encoded by WP_067204912.1.
- Allantoate + 2 H+ + 2 H2O -> CO2 + 2 Ammonium + (-)-Ureidoglycolate in the cytosol. Allantoate amidohydrolase (EC 3.5.3.9), encoded by WP_067207732.1.
- D Arabinose <-> D-Ribulose in the cytosol. L-fucose isomerase (EC 5.3.1.3), encoded by WP_067211953.1.
- H2O + Cyclic diguanosine monophosphate -> H+ + 5-Phosphoguanylyl(3->5)guanosine in the cytosol. 3,5-cyclic-nucleotide phosphodiesterase, encoded by WP_067204460.1 or WP_067205333.1 or WP_067206481.1 or WP_067206873.1 or WP_067208594.1 or WP_067208987.1 or WP_067210944.1 or WP_067211567.1 or WP_067212510.1 or WP_067212804.1 or WP_082861091.1.
- Cytidine + H2O -> Cytosine + D-Ribose in the cytosol. Cytidine hydrolase (EC 3.2.2.8), encoded by WP_067206750.1.
- ATP + D-Fructose 1-phosphate -> ADP + D-Fructose 1,6-bisphosphate + H+ in the cytosol. Fructose-1-phosphate kinase (EC 2.7.1.56), no gene assigned.
- ATP + D-Galactose <-> ADP + Alpha-D-Galactose 1-phosphate + H+ in the cytosol. Galactokinase (EC 2.7.1.6), no gene assigned.
- ATP + D-Gluconate -> 6-Phospho-D-gluconate + ADP + H+ in the cytosol. Gluconokinase (EC 2.7.1.12), encoded by WP_067212484.1.
- Hydroxypyruvate <-> 2-Hydroxy-3-oxopropanoate in the cytosol. Hydroxypyruvate isomerase (EC 5.3.1.22), no gene assigned.
- 2-Hydroxy-3-oxopropanoate + H+ + NADH <-> (R)-Glycerate + NAD+ in the cytosol. Tartronate semialdehyde reductase (EC 1.1.1.60), encoded by WP_067211513.1.
- H+ + Hydroxypyruvate + NADH -> (R)-Glycerate + NAD+ in the cytosol. Hydroxypyruvate reductase (NADH) (EC 1.1.1.81), encoded by WP_067203956.1 or WP_067207017.1 or WP_067209483.1 or WP_067211727.1 or WP_067212502.1.
- H+ + Hydroxypyruvate + NADPH -> (R)-Glycerate + NADP+ in the cytosol. Hydroxypyruvate reductase (NADPH) (EC 1.1.1.81), encoded by WP_067211727.1.
- Myo-Inositol + NADP+ <-> H+ + NADPH + 2-Inosose in the cytosol. Ketoinositol reductase, no gene assigned.
- H2O + L-Lactaldehyde + NAD+ -> 2 H+ + L-Lactate + NADH in the cytosol. Lactaldehyde dehydrogenase (EC 1.2.1.22), encoded by WP_067207959.1 or WP_067210022.1.
- H2O + Maltoheptaose -> D-Glucose + Maltohexaose in the cytosol. Maltodextrin glucosidase (maltoheptaose) (EC 3.2.1.20), encoded by WP_067213190.1.
- H2O + Maltohexaose -> D-Glucose + Maltopentaose in the cytosol. Maltodextrin glucosidase (maltohexaose) (EC 3.2.1.20), encoded by WP_067213190.1.
- H2O + Maltopentaose -> D-Glucose + Maltotetraose in the cytosol. Maltodextrin glucosidase (maltopentaose) (EC 3.2.1.74), encoded by WP_067213190.1.
- H2O + Maltotetraose -> D-Glucose + Maltotriose in the cytosol. Maltodextrin glucosidase (maltotetraose), encoded by WP_067213190.1.
- H2O + Maltotriose -> D-Glucose + Maltose in the cytosol. Maltodextrin glucosidase (maltotriose) (EC 3.2.1.20), encoded by WP_067213190.1.
- Trehalose <-> Maltose in the cytosol. Maltose trehalose isomerase (EC 5.4.99.16), encoded by WP_067213273.1.
- H+ + NADPH + O2 + Phenylacetyl-CoA -> H2O + NADP+ + Ring 1,2-epoxyphenylacetyl-CoA in the cytosol. Ring 1,2-phenylacetyl-CoA epoxidase (NADPH), no gene assigned.
- Ring 1,2-epoxyphenylacetyl-CoA <-> 2-oxepin-2(3H)-ylideneacetyl-CoA in the cytosol. Ring 1,2-epoxyphenylacetyl-CoA isomerase (oxepin-CoA forming), encoded by WP_067206707.1.
- 2-oxepin-2(3H)-ylideneacetyl-CoA + 2 H2O + NADP+ -> 3-oxo-5,6-dehydrosuberyl-CoA + 2 H+ + NADPH in the cytosol. Oxepin-CoA hydrolase/ 3-oxo-5,6-dehydrosuberyl-CoA semialdehyde dehydrogenase (NADP+), encoded by WP_082861076.1.
- 3-oxo-5,6-dehydrosuberyl-CoA + CoA -> 2,3-dehydroadipyl-CoA + Acetyl-CoA in the cytosol. 3-oxo-5,6-dehydrosuberyl-CoA thiolase (EC 2.3.1.223), no gene assigned.
- 2,3-dehydroadipyl-CoA + H2O <-> (3S)-3-Hydroxyadipyl-CoA in the cytosol. 2,3-dehydroadipyl-CoA hydratase (EC 4.2.1.17), encoded by WP_067206705.1.
- (3S)-3-Hydroxyadipyl-CoA + NAD+ <-> H+ + NADH + 3-Oxoadipyl-CoA in the cytosol. 3-hydroxyadipyl-CoA dehydrogenase (NAD+) (EC 1.1.1.35), no gene assigned.
- 2-Phosphoglycolate + H2O -> Glycolate + Phosphate in the cytosol. Phosphoglycolate phosphatase (EC 3.1.3.18), encoded by WP_067210913.1 or WP_067211225.1.
- D-Glucose 1-phosphate <-> D-Glucose 6-phosphate in the cytosol. Phosphoglucomutase (EC 5.4.2.5), encoded by WP_067209093.1 or WP_067211225.1.
- D-Glucose 6-phosphate + UDPglucose -> H+ + Alpha,alpha'-Trehalose 6-phosphate + UDP in the cytosol. Alpha,alpha-trehalose-phosphate synthase (UDP-forming) (EC 2.4.1.15), no gene assigned.
- H2O + Alpha,alpha'-Trehalose 6-phosphate -> D-Glucose 6-phosphate + D-Glucose in the cytosol. Trehalose-6-phosphate hydrolase (EC 3.2.1.93), encoded by WP_067213190.1.
- H2O + Alpha,alpha'-Trehalose 6-phosphate -> Phosphate + Trehalose in the cytosol. Trehalose-phosphatase (EC 3.1.3.12), encoded by WP_067209077.1.
- H2O + Sucrose -> D-Fructose + D-Glucose in the cytosol. Sucrose hydrolyzing enzyme (EC 3.2.1.48), encoded by WP_067213190.1.
- ATP + D-Fructose -> ADP + D-Fructose 6-phosphate + H+ in the cytosol. Hexokinase (D-fructose:ATP) (EC 2.7.1.4), encoded by WP_082861012.1.
- H2O + UDP-N-acetyl-D-galactosamine -> N-Acetyl-D-galactosamine 1-phosphate + 2 H+ + UMP in the periplasm. UDP-N-acetyl-D-galactosamine pyrophosphohydrolase (periplasm) (EC 3.6.1.45), encoded by WP_067206002.1.
- H2O + UDP-N-acetyl-D-glucosamine -> N-Acetyl-D-glucosamine 1-phosphate + 2 H+ + UMP in the periplasm. UDP-N-acetyl-D-glucosamine pyrophosphohydrolase (periplasm) (EC 3.6.1.45), encoded by WP_067206002.1.
- UDPglucose <-> UDPgalactose in the cytosol. UDPglucose 4-epimerase (EC 5.1.3.2), encoded by WP_067204338.1.
- H2O + UDPgalactose -> Alpha-D-Galactose 1-phosphate + 2 H+ + UMP in the periplasm. UDPgalactose pyrophosphohydrolase (EC 3.6.1.45), encoded by WP_067206002.1.
- H2O + UDPglucose -> D-Glucose 1-phosphate + 2 H+ + UMP in the periplasm. UDPglucose pyrophosphohydrolase (EC 3.6.1.9), encoded by WP_067206002.1.
- H2O + UDP-D-glucuronate -> D-Glucuronate 1-phosphate + 2 H+ + UMP in the periplasm. UDP-D-glucuronate pyrophosphohydrolase (periplasm), encoded by WP_067206002.1.
- H2O + Uridine -> D-Ribose + Uracil in the cytosol. Uridine hydrolase (EC 3.2.2.3), encoded by WP_067206750.1.
- Gamma-glutamyl-gamma-butyraldehyde + H2O + NADP+ <-> Gamma-glutamyl-gamma aminobutyric acid + 2 H+ + NADPH in the cytosol. Gamma-glutamyl-gamma aminobutyric acid dehydrogenase (EC 1.2.1.-), encoded by WP_067207959.1.
- Gamma-glutamyl-gamma aminobutyric acid + H2O -> 4-Aminobutanoate + L-Glutamate in the cytosol. Gamma-glutamyl-gamma-aminobutyric acid hydrolase (EC 3.5.1.94), no gene assigned.
- ATP + L-Glutamate + Putrescine -> ADP + Gamma-glutamyl-putrescine + H+ + Phosphate in the cytosol. Gamma glutamyl putrescine synthase (EC 6.3.1.11), encoded by WP_067207946.1.
- Gamma-glutamyl-putrescine + H2O + O2 -> Gamma-glutamyl-gamma-butyraldehyde + Hydrogen peroxide + Ammonium in the cytosol. Gamma glutamyl putrescine oxidase, encoded by WP_067207956.1.